Organism: Helianthus annuus
Source: MapMan bin assignment (PLAZA 5.0)

Genes assigned to this bin (3):
- HanXRQChr02g0050031
- HanXRQChr03g0082041
- HanXRQChr13g0404801

MapMan bin: Photosynthesis > calvin cycle > phosphoribulokinase
Identifier: 1.2.11
Parent bin: Photosynthesis > calvin cycle
